Organism: Thermococcus barossii. Proteins placed by automatic annotation (unreviewed entries).

Sub-pathway: N(1)-(5-phospho-D-ribosyl)glycinamide from 5-phospho-alpha-D-ribose 1-diphosphate
Step 1 of 2: amidophosphoribosyltransferase (EC 2.4.2.14). Genes: purF (A3L01_00080, A0A2Z2MJ36)
  5-phospho-beta-D-ribosylamine + L-glutamate + diphosphate = 5-phospho-alpha-D-ribose 1-diphosphate + L-glutamine + H2O [RHEA:14905]
Step 2 of 2: phosphoribosylamine--glycine ligase (EC 6.3.4.13). Genes: purD (A3L01_00105, A0A2Z2ME99)
  5-phospho-beta-D-ribosylamine + glycine + ATP = N(1)-(5-phospho-beta-D-ribosyl)glycinamide + ADP + phosphate + H(+) [RHEA:17453]

Sub-pathway: N(2)-formyl-N(1)-(5-phospho-D-ribosyl)glycinamide from N(1)-(5-phospho-D-ribosyl)glycinamide (formate route)
Step 1 of 1: phosphoribosylglycinamide formyltransferase 2 (EC 6.3.1.21). Genes: purT (A3L01_00095, A0A2Z2MBN6)
  N(1)-(5-phospho-beta-D-ribosyl)glycinamide + formate + ATP = N(2)-formyl-N(1)-(5-phospho-beta-D-ribosyl)glycinamide + ADP + phosphate + H(+) [RHEA:24829]

Sub-pathway: 5-amino-1-(5-phospho-D-ribosyl)imidazole from N(2)-formyl-N(1)-(5-phospho-D-ribosyl)glycinamide
Step 1 of 2: phosphoribosylformylglycinamidine synthase (EC 6.3.5.3). Genes: purL (A3L01_00125, A0A2Z2ME50), purS (A3L01_00115, A0A2Z2MN88)
  N(2)-formyl-N(1)-(5-phospho-beta-D-ribosyl)glycinamide + L-glutamine + ATP + H2O = 2-formamido-N(1)-(5-O-phospho-beta-D-ribosyl)acetamidine + L-glutamate + ADP + phosphate + H(+) [RHEA:17129]
Step 1 of 2: phosphoribosylformylglycinamidine synthase (EC 6.3.5.3); glutaminase (EC 3.5.1.2). Genes: purQ (A3L01_00120, A0A2Z2MGI1)
  N(2)-formyl-N(1)-(5-phospho-beta-D-ribosyl)glycinamide + L-glutamine + ATP + H2O = 2-formamido-N(1)-(5-O-phospho-beta-D-ribosyl)acetamidine + L-glutamate + ADP + phosphate + H(+) [RHEA:17129]
  L-glutamine + H2O = L-glutamate + NH4(+) [RHEA:15889]
Step 2 of 2: phosphoribosylformylglycinamidine cyclo-ligase (EC 6.3.3.1). Genes: purM (A3L01_00090, A0A2Z2MDA9)
  2-formamido-N(1)-(5-O-phospho-beta-D-ribosyl)acetamidine + ATP = 5-amino-1-(5-phospho-beta-D-ribosyl)imidazole + ADP + phosphate + H(+) [RHEA:23032]

Sub-pathway: 5-amino-1-(5-phospho-D-ribosyl)imidazole-4-carboxylate from 5-amino-1-(5-phospho-D-ribosyl)imidazole (N5-CAIR route)
Step 2 of 2: 5-(carboxyamino)imidazole ribonucleotide mutase (EC 5.4.99.18). Genes: purE (A3L01_00100, A0A2Z2MPP6)
  5-carboxyamino-1-(5-phospho-D-ribosyl)imidazole + H(+) = 5-amino-1-(5-phospho-D-ribosyl)imidazole-4-carboxylate [RHEA:13193]

Sub-pathway: 5-amino-1-(5-phospho-D-ribosyl)imidazole-4-carboxamide from 5-amino-1-(5-phospho-D-ribosyl)imidazole-4-carboxylate
Step 1 of 2: phosphoribosylaminoimidazolesuccinocarboxamide synthase (EC 6.3.2.6). Genes: purC (A3L01_00085, A0A2Z2MGJ5)
  5-amino-1-(5-phospho-D-ribosyl)imidazole-4-carboxylate + L-aspartate + ATP = (2S)-2-[5-amino-1-(5-phospho-beta-D-ribosyl)imidazole-4-carboxamido]succinate + ADP + phosphate + 2 H(+) [RHEA:22628]
Step 2 of 2: adenylosuccinate lyase (EC 4.3.2.2). Genes: A3L01_05325 (A0A2Z2MJ70)
  (2S)-2-[5-amino-1-(5-phospho-beta-D-ribosyl)imidazole-4-carboxamido]succinate = 5-amino-1-(5-phospho-beta-D-ribosyl)imidazole-4-carboxamide + fumarate [RHEA:23920]
  N(6)-(1,2-dicarboxyethyl)-AMP = fumarate + AMP [RHEA:16853]

Sub-pathway: 5-formamido-1-(5-phospho-D-ribosyl)imidazole-4-carboxamide from 5-amino-1-(5-phospho-D-ribosyl)imidazole-4-carboxamide (formate route)
Step 1 of 1: formate--phosphoribosylaminoimidazolecarboxamide ligase (EC 6.3.4.23). Genes: purP (A3L01_00130, A0A2Z2MJ46)
  5-amino-1-(5-phospho-beta-D-ribosyl)imidazole-4-carboxamide + formate + ATP = 5-formamido-1-(5-phospho-D-ribosyl)imidazole-4-carboxamide + ADP + phosphate [RHEA:24836]

Pathway: IMP biosynthesis via de novo pathway (purine metabolism) in Thermococcus barossii.
